A KEGG organism pathway
Organism: Sinorhizobium medicae (Prokaryotes > Bacteria > Alphaproteobacteria > Sinorhizobium)
Derived from the reference map by orthology, which does not show that the pathway is active here.

Reactions:
- Urea => CO2. Urea + H2O <=> CO2 + 2 Ammonia (R00131, EC 3.5.1.5). Catalysed by urease subunit alpha: Smed_2383; urease subunit beta: Smed_2386; urease subunit gamma: Smed_2388.
- Urea => HCO3-. Urea + 2 H2O <=> HCO3- + 2 Ammonia (R13420, EC 3.5.1.5). Catalysed by urease subunit alpha: Smed_2383; urease subunit beta: Smed_2386; urease subunit gamma: Smed_2388.
- Biuret => Urea-1-carboxylate. Biuret + H2O <=> Urea-1-carboxylate + Ammonia (R05563, EC 3.5.1.84). Catalysed by biuret amidohydrolase: Smed_5340.

Name of this pathway: Atrazine degradation - Sinorhizobium medicae
KEGG pathway smd00791
Class: Metabolism > Xenobiotics biodegradation and metabolism
